Pathway: Fatty acid degradation - Vagococcus intermedius
KEGG pathway vie00071
Organism: Vagococcus intermedius (Prokaryotes > Bacteria > Bacilli > Vagococcus)
The steps and any description are KEGG's general ones. This genome's genes are matched to them by orthology.
Class: Metabolism > Lipid metabolism

Reactions
- 3-Oxohexanoyl-CoA <=> Butanoyl-CoA + Acetyl-CoA. Acetyl-CoA + Butanoyl-CoA <=> CoA + 3-Oxohexanoyl-CoA (R01177, EC 2.3.1.9). Catalysed by acetyl-CoA C-acetyltransferase: OL234_01795.
- Acetoacetyl-CoA <=> Acetyl-CoA. 2 Acetyl-CoA <=> CoA + Acetoacetyl-CoA (R00238, EC 2.3.1.9). Catalysed by acetyl-CoA C-acetyltransferase: OL234_01795.
- Primary alcohol <=> Aldehyde. Primary alcohol + NAD+ <=> Aldehyde + NADH + H+ (R00623, EC 1.1.1.1). Catalysed by S-(hydroxymethyl)glutathione dehydrogenase / alcohol dehydrogenase: OL234_06120, OL234_10840; acetaldehyde dehydrogenase / alcohol dehydrogenase: adhE (OL234_00570); alcohol dehydrogenase, propanol-preferring: adhP (OL234_05395).
